Organism: Geoglobus ahangari. Proteins placed by automatic annotation (unreviewed entries).

Sub-pathway: L-homoserine from L-aspartate
Step 1 of 3: aspartate kinase (EC 2.7.2.4). Genes: GAH_01868 (A0A0F7IEM8)
  L-aspartate + ATP = 4-phospho-L-aspartate + ADP [RHEA:23776]
Step 2 of 3: aspartate-semialdehyde dehydrogenase (EC 1.2.1.11). Genes: asd (GAH_01573, A0A0F7ICY7)
  L-aspartate 4-semialdehyde + phosphate + NADP(+) = 4-phospho-L-aspartate + NADPH + H(+) [RHEA:24284]

Not placed at a step:
Other members. Genes: GAH_00759 (A0A0F7DBY6)

Pathway: L-methionine biosynthesis via de novo pathway (amino-acid biosynthesis) in Geoglobus ahangari.
